UMP biosynthesis via salvage pathway in Amnibacterium flavum

Class: Pyrimidine metabolism. Proteins placed by automatic annotation (unreviewed entries).

Sub-pathway: UMP from uracil
Step 1 of 1: uracil phosphoribosyltransferase (EC 2.4.2.9). Genes: upp (DDQ50_03550, A0A2V1HSL9)
  UMP + diphosphate = 5-phospho-alpha-D-ribose 1-diphosphate + uracil [RHEA:13017]
